L-cysteine biosynthesis in Anaeromicropila herbilytica

Class: Amino-acid biosynthesis. Proteins placed by automatic annotation (unreviewed entries).

Sub-pathway: L-cysteine from L-serine
Step 1 of 2: serine O-acetyltransferase (EC 2.3.1.30). Genes: cysE (bsdtb5_37180, A0A7R7IFT9)
  L-serine + acetyl-CoA = O-acetyl-L-serine + CoA [RHEA:24560]
Step 2 of 2: cysteine synthase (EC 2.5.1.47). Genes: bsdtb5_34960 (A0A7R7ENM3)
  O-acetyl-L-serine + hydrogen sulfide = L-cysteine + acetate [RHEA:14829]
